EMBL GEMs Clostridium estertheticum subsp estertheticum DSM 8809: Butanoate metabolism
Organism: Clostridium estertheticum subsp estertheticum DSM 8809
5 reactions and 5 genes.
The model file names no subsystems; reactions are grouped by the subsystem or pathway that their identifiers have in BiGG, VMH, KEGG or MetaCyc, so a group may be only a fragment of its pathway.

reaction | equation | compartment | EC | gene rule | PMID
4HBCOAH: 4-hydroxybutanoyl-CoA dehydratase | 4-Hydroxybutanoyl-CoA → H2O + Vinylacetyl-CoA | cytosol | - | LL032_RS18470 | -
BTDD_RR: R R  butanediol dehydrogenase | NAD+ + R R 2 3 Butanediol ⇌ H+ + NADH + R Acetoin | cytosol | 1.1.1.4 | LL032_RS03745 | -
BUTKr: Butyrate kinase | ATP + Butyrate (n-C4:0) → ADP + Butanoyl phosphate | cytosol | 2.7.2.7 | buk | -
PBUTT: Phosphate butyryltransferase | Butanoyl-CoA + Phosphate ⇌ CoA + Butanoyl phosphate | cytosol | 2.3.1.19 | ptb | -
HCO3E: HCO3 equilibration reaction | CO2 + H2O ⇌ H+ + Bicarbonate | cytosol | 4.2.1.1 | LL032_RS21640 (can also be spontaneous) | -